# Cytoskeleton organisation > microtubular network

Organism: Zoysia japonica ssp. nagirizaki
Source: MapMan bin assignment (PLAZA 5.0)

Cytoskeleton organisation > microtubular network > alpha-beta-Tubulin heterodimer (6):
Zjn_sc00008.1.g10170.1.sm.mkhc, Zjn_sc00001.1.g06060.1.sm.mkhc, Zjn_sc00040.1.g02790.1.sm.mkhc, Zjn_sc00014.1.g02600.1.am.mkhc, Zjn_sc00014.1.g05980.1.sm.mkhc, Zjn_sc00013.1.g02930.1.sm.mkhc

Cytoskeleton organisation > microtubular network > microtubule Tubulin heterodimer formation (9):
- Zjn_sc00004.1.g03720.1.am.mkhc
- Zjn_sc00004.1.g07480.1.sm.mkhc
- Zjn_sc00016.1.g04090.1.am.mkhc
- Zjn_sc00035.1.g00350.1.sm.mkhc
- Zjn_sc00038.1.g03620.1.am.mkhc
- Zjn_sc00112.1.g00720.1.sm.mkhc
- Zjn_sc00141.1.g00750.1.am.mkhc
- Zjn_sc00152.1.g00570.1.am.mkhc
- Zjn_sc00193.1.g00130.1.sm.mkhc

Cytoskeleton organisation > microtubular network > Kinesin microtubule-based motor protein activities (16):
- Zjn_sc00066.1.g01220.1.am.mkhc
- Zjn_sc00162.1.g00260.1.am.mkhc
- Zjn_sc00056.1.g03570.1.sm.mkhc
- Zjn_sc00049.1.g03920.1.sm.mkhc
- Zjn_sc00002.1.g17050.1.sm.mkhc
- Zjn_sc00025.1.g04200.1.sm.mk
- Zjn_sc00016.1.g05590.1.am.mkhc
- Zjn_sc00004.1.g00300.1.am.mkhc
- Zjn_sc00007.1.g01320.1.sm.mkhc
- Zjn_sc00005.1.g00820.1.am.mkhc
- Zjn_sc00084.1.g01130.1.sm.mkhc
- Zjn_sc00067.1.g02540.1.sm.mkhc
- Zjn_sc00028.1.g04580.1.sm.mk
- Zjn_sc00024.1.g01060.1.am.mkhc
- Zjn_sc00007.1.g03240.1.sm.mkhc
- Zjn_sc00200.1.g00290.1.am.mkhc

Cytoskeleton organisation > microtubular network > microtubule dynamics (28):
- Zjn_sc00051.1.g00900.1.sm.mkhc
- Zjn_sc00038.1.g00240.1.am.mkhc
- Zjn_sc00013.1.g07270.1.am.mkhc
- Zjn_sc00028.1.g03710.1.am.mk
- Zjn_sc00086.1.g01650.1.sm.mk
- Zjn_sc00060.1.g00900.1.sm.mkhc
- Zjn_sc00001.1.g05100.1.sm.mk
- Zjn_sc00103.1.g00690.1.sm.mkhc
- Zjn_sc00031.1.g02010.1.sm.mk
- Zjn_sc00045.1.g01270.1.sm.mk
- Zjn_sc00086.1.g00780.1.am.mk
- Zjn_sc00087.1.g00210.1.sm.mkhc
- Zjn_sc00004.1.g11550.1.sm.mkhc
- Zjn_sc00094.1.g01320.1.sm.mkhc
- Zjn_sc00107.1.g00350.1.sm.mkhc
- Zjn_sc00078.1.g02180.1.sm.mkhc
- Zjn_sc00050.1.g02130.1.sm.mkhc
- Zjn_sc00097.1.g00890.1.sm.mkhc
- Zjn_sc00069.1.g02010.1.am.mkhc
- Zjn_sc00023.1.g00950.1.am.mk
- Zjn_sc00023.1.g04370.1.sm.mkhc
- Zjn_sc00096.1.g01400.1.am.mk
- Zjn_sc00103.1.g00688.1.br
- Zjn_sc00002.1.g12560.1.sm.mkhc
- Zjn_sc00080.1.g00420.1.sm.mk
- Zjn_sc00005.1.g08050.1.sm.mk
- Zjn_sc00092.1.g01290.1.am.mk
- Zjn_sc00001.1.g08810.1.sm.mkhc

Identifier: 20.1
Parent bin: Cytoskeleton organisation
Child terms with annotated genes: Cytoskeleton organisation > microtubular network > alpha-beta-Tubulin heterodimer (6); Cytoskeleton organisation > microtubular network > microtubule Tubulin heterodimer formation (9); Cytoskeleton organisation > microtubular network > Kinesin microtubule-based motor protein activities (16); Cytoskeleton organisation > microtubular network > microtubule dynamics (28)
